Subunit: RHBDF2
Organism: Homo sapiens

Predicted complexes listed under this subunit:
1. TMEM52B, RHBDF2, TMEM205 [hu.MAP]